L-threonine biosynthesis in Brevundimonas alba

Class: Amino-acid biosynthesis. Proteins placed by automatic annotation (unreviewed entries).

Sub-pathway: L-threonine from L-aspartate
Step 1 of 5: aspartate kinase (EC 2.7.2.4). Genes: GGQ87_001201 (A0A7X6BMD0)
  L-aspartate + ATP = 4-phospho-L-aspartate + ADP [RHEA:23776]
Step 2 of 5: aspartate-semialdehyde dehydrogenase (EC 1.2.1.11). Genes: asd (GGQ87_000804, A0A7X5YJV5)
  L-aspartate 4-semialdehyde + phosphate + NADP(+) = 4-phospho-L-aspartate + NADPH + H(+) [RHEA:24284]
